A KEGG organism pathway
Organism: Mycolicibacillus koreensis (Prokaryotes > Bacteria > Actinomycetota > Mycolicibacillus)
The steps and any description are KEGG's general ones. This genome's genes are matched to them by orthology.

## Reaction sequence 1 (genes listed for only part of it)
Step 1: Sulfur-carrier protein => Adenylyl-[sulfur-carrier protein]. Reaction R07459. No gene is listed for this step.
Step 2: Adenylyl-[sulfur-carrier protein] => Thiocarboxy-[sulfur-carrier protein]. Reaction R07461. No gene is listed for this step.
Step 3: New starting compound: Glycine => Iminoglycine. Glycine + Oxygen <=> Iminoglycine + Hydrogen peroxide (R07463, EC 1.4.3.19). Catalysed by glycine oxidase: thiO (MKOR_26370).
Step 4: 1-Deoxy-D-xylulose 5-phosphate + Iminoglycine + Thiocarboxy-[sulfur-carrier protein] => 2-[(2R,5Z)-2-Carboxy-4-methylthiazol-5(2H)-ylidene]ethyl phosphate. 1-Deoxy-D-xylulose 5-phosphate + Iminoglycine + Thiocarboxy-[sulfur-carrier protein] <=> 2-[(2R,5Z)-2-Carboxy-4-methylthiazol-5(2H)-ylidene]ethyl phosphate + Sulfur-carrier protein + 2 H2O (R10247, EC 2.8.1.10). Catalysed by thiazole synthase: thiG (MKOR_26350).
Step 5: 2-[(2R,5Z)-2-Carboxy-4-methylthiazol-5(2H)-ylidene]ethyl phosphate => 2-(2-Carboxy-4-methylthiazol-5-yl)ethyl phosphate. Reaction R09977. No gene is listed for this step.
Step 6: New starting compound: Aminoimidazole ribotide => 4-Amino-2-methyl-5-(phosphooxymethyl)pyrimidine. Aminoimidazole ribotide + S-Adenosyl-L-methionine <=> 4-Amino-2-methyl-5-(phosphooxymethyl)pyrimidine + 5'-Deoxyadenosine + L-Methionine + Formate + CO (R03472, EC 4.1.99.17). Catalysed by phosphomethylpyrimidine synthase: thiC_1 (MKOR_26170), thiC_2 (MKOR_32960).
Step 7: 4-Amino-2-methyl-5-(phosphooxymethyl)pyrimidine => 4-Amino-5-hydroxymethyl-2-methylpyrimidine diphosphate. ATP + 4-Amino-2-methyl-5-(phosphooxymethyl)pyrimidine <=> ADP + 4-Amino-5-hydroxymethyl-2-methylpyrimidine diphosphate (R04509, EC 2.7.4.7). Catalysed by hydroxymethylpyrimidine/phosphomethylpyrimidine kinase: thiD (MKOR_26180).
Step 8: 4-Amino-5-hydroxymethyl-2-methylpyrimidine diphosphate + 2-(2-Carboxy-4-methylthiazol-5-yl)ethyl phosphate => Thiamin monophosphate. 4-Amino-5-hydroxymethyl-2-methylpyrimidine diphosphate + 2-(2-Carboxy-4-methylthiazol-5-yl)ethyl phosphate <=> Thiamin monophosphate + Diphosphate + CO2 (R10712, EC 2.5.1.3). Catalysed by thiamine-phosphate pyrophosphorylase: thiE (MKOR_26380).
Step 9: Thiamin monophosphate => Thiamin diphosphate. ATP + Thiamin monophosphate <=> ADP + Thiamin diphosphate (R00617, EC 2.7.4.16). Catalysed by thiamine-monophosphate kinase: thiL (MKOR_17410).

## Reaction sequence 2 (genes listed for only part of it)
Step 1: 5-(2-Hydroxyethyl)-4-methylthiazole => 4-Methyl-5-(2-phosphooxyethyl)thiazole. Reaction R04448. No gene is listed for this step.
Step 2: New starting compound: 4-Amino-5-hydroxymethyl-2-methylpyrimidine => 4-Amino-2-methyl-5-(phosphooxymethyl)pyrimidine. ATP + 4-Amino-5-hydroxymethyl-2-methylpyrimidine <=> ADP + 4-Amino-2-methyl-5-(phosphooxymethyl)pyrimidine (R03471, EC 2.7.1.49). Catalysed by hydroxymethylpyrimidine/phosphomethylpyrimidine kinase: thiD.
Step 3: 4-Amino-2-methyl-5-(phosphooxymethyl)pyrimidine => 4-Amino-5-hydroxymethyl-2-methylpyrimidine diphosphate. Reaction R04509 (thiD), as in step 7 of reaction sequence 1.
Step 4: 4-Amino-5-hydroxymethyl-2-methylpyrimidine diphosphate + 4-Methyl-5-(2-phosphooxyethyl)thiazole => Thiamin monophosphate. 4-Amino-5-hydroxymethyl-2-methylpyrimidine diphosphate + 4-Methyl-5-(2-phosphooxyethyl)thiazole <=> Diphosphate + Thiamin monophosphate (R03223, EC 2.5.1.3). Catalysed by thiamine-phosphate pyrophosphorylase: thiE.

## Further reactions
Thiamin monophosphate => Thiamine. Thiamin monophosphate + H2O <=> Thiamine + Orthophosphate (R02135, EC 3.1.3.100). Catalysed by ribosome biogenesis GTPase / thiamine phosphate phosphatase: MKOR_19880.
Thiamin diphosphate => Thiamin monophosphate. Thiamin diphosphate + H2O <=> Thiamin monophosphate + Orthophosphate (R00615, EC 3.6.1.-). Catalysed by ribosome biogenesis GTPase / thiamine phosphate phosphatase: MKOR_19880.
Thiamin diphosphate => Thiamin triphosphate. Thiamin diphosphate + ADP <=> Thiamin triphosphate + AMP (R11319, EC 2.7.4.3). Catalysed by adenylate kinase: adk (MKOR_22350).
Thiamine => 4-Amino-5-hydroxymethyl-2-methylpyrimidine + 5-(2-Hydroxyethyl)-4-methylthiazole. Thiamine + H2O <=> 4-Amino-5-hydroxymethyl-2-methylpyrimidine + 5-(2-Hydroxyethyl)-4-methylthiazole + H+ (R02133, EC 3.5.99.2). Catalysed by thiaminase (transcriptional activator TenA): MKOR_17860.
4-Amino-5-aminomethyl-2-methylpyrimidine => 4-Amino-5-hydroxymethyl-2-methylpyrimidine. 4-Amino-5-aminomethyl-2-methylpyrimidine + H2O <=> 4-Amino-5-hydroxymethyl-2-methylpyrimidine + Ammonia (R09993, EC 3.5.99.2). Catalysed by thiaminase (transcriptional activator TenA): MKOR_17860.
D-Glyceraldehyde 3-phosphate + Pyruvate => 1-Deoxy-D-xylulose 5-phosphate. Pyruvate + D-Glyceraldehyde 3-phosphate <=> 1-Deoxy-D-xylulose 5-phosphate + CO2 (R05636, EC 2.2.1.7). Catalysed by 1-deoxy-D-xylulose-5-phosphate synthase: dxs (MKOR_15000).
[Enzyme]-cysteine + L-Cysteine => [Enzyme]-S-sulfanylcysteine. [Enzyme]-cysteine + L-Cysteine <=> [Enzyme]-S-sulfanylcysteine + L-Alanine (R07460, EC 2.8.1.7). Catalysed by cysteine desulfurase: MKOR_17960.

The pathway described above: Thiamine metabolism - Mycolicibacillus koreensis
KEGG pathway mkr00730
Class: Metabolism > Metabolism of cofactors and vitamins
